EMBL GEMs Woeseia oceani XK5: Cysteine Metabolism
Organism: Woeseia oceani XK5
14 reactions and 13 genes.
The model file names no subsystems; reactions are grouped by the subsystem or pathway that their identifiers have in BiGG, VMH, KEGG or MetaCyc, so a group may be only a fragment of its pathway.

reaction | equation | compartment | EC | gene rule | PMID
AMPTASECG: Alanyl aminopeptidase (cys-gly) | Cys-Gly + H2O -> L-Cysteine + Glycine | cytosol | 3.4.13.18 | WP_068616221.1 or WP_068618981.1 | -
AHSERL4: Cysteine synthase  Thiosulfate | O-Acetyl-L-serine + Reduced thioredoxin + Thiosulfate <-> Acetate + L-Cysteine + H+ + Sulfite + Oxidized thioredoxin | cytosol | 2.5.1.47, 2.5.1.49, 4.2.99.8 | WP_068612674.1 | -
CYSDS: Cysteine Desulfhydrase | L-Cysteine + H2O -> Hydrogen sulfide + Ammonium + Pyruvate | cytosol | 4.4.1.8 | WP_068618394.1 or WP_068619304.1 | -
CYSS: Cysteine synthase | O-Acetyl-L-serine + Hydrogen sulfide -> Acetate + L-Cysteine + H+ | cytosol | 2.5.1.65 | WP_068612674.1 | -
CYSDSF: Cysteine desulfurase | L-Cysteine -> L-Alanine + Sulfur | cytosol | - | WP_068618981.1 | -
CYSS_2: Cysteine synthase | O-Acetyl-L-serine + Hydrogen sulfide -> Acetate + L-Cysteine | cytosol | 2.5.1.47, 2.5.1.65 | WP_068612674.1 | -
SADT2: Sulfate adenyltransferase | ATP + GTP + H2O + Sulfate -> Adenosine 5'-phosphosulfate + GDP + Phosphate + Diphosphate | cytosol | 2.7.7.4 | WP_068613575.1 | -
ADSK: Adenylyl-sulfate kinase | Adenosine 5'-phosphosulfate + ATP -> ADP + H+ + 3'-Phosphoadenylyl sulfate | cytosol | 2.7.1.25 | WP_068616259.1 | -
PAPSR: Phosphoadenylyl-sulfate reductase (thioredoxin) | 3'-Phosphoadenylyl sulfate + Reduced thioredoxin -> 2 H+ + Adenosine 3',5'-bisphosphate + Sulfite + Oxidized thioredoxin | cytosol | 1.8.4.8 | WP_068619463.1 or WP_082990113.1 or (WP_068619463.1 and WP_082990113.1) | -
BPNT: 3',5'-bisphosphate nucleotidase | H2O + Adenosine 3',5'-bisphosphate -> AMP + Phosphate | cytosol | 3.1.3.7 | WP_068617478.1 | -
PAPSR2: Phosphoadenylyl-sulfate reductase (glutaredoxin) | Glutaredoxin (reduced) + 3'-Phosphoadenylyl sulfate -> Glutaredoxin (oxidized) + 2 H+ + Adenosine 3',5'-bisphosphate + Sulfite | cytosol | 1.8.4.8 | WP_068616290.1 or WP_068618603.1 or WP_082990113.1 or (WP_068616290.1 and WP_082990113.1) or (WP_068618603.1 and WP_082990113.1) | -
SERAT: Serine O-acetyltransferase | Acetyl-CoA + L-Serine <-> O-Acetyl-L-serine + CoA | cytosol | 2.3.1.30 | - | -
SLCYSS: O-acetyl-L-serine sulfhydrylase | O-Acetyl-L-serine + Thiosulfate -> Acetate + S-Sulfo-L-cysteine | cytosol | 2.5.1.47 | WP_068612674.1 or WP_068614883.1 | -
SCYSSL: S-sulfo-L-cysteine sulfite lyase | 2 Reduced glutathione + S-Sulfo-L-cysteine -> L-Cysteine + Oxidized glutathione + H+ + Sulfite | cytosol | - | - | -

Genes: WP_068616259.1, WP_068612674.1, WP_068616221.1, WP_068618981.1, WP_068617478.1, WP_068618394.1, WP_068619304.1, WP_068619463.1, WP_082990113.1, WP_068616290.1, WP_068618603.1, WP_068613575.1, WP_068614883.1